16bestgem Ectocarpus crouaniorum 2c MALE, a genome-scale metabolic model of Ectocarpus crouaniorum: subsystems with one or two reactions (part 1 of 12)

2'-deoxymugineic acid phytosiderophore biosynthesis
- 3''-deamino-3''-oxonicotianamine + NAD(P)H + H+ -> 2'-deoxymugineate + NAD(P)+ in the cytosol. 3''-deamino-3''-oxonicotianamine reductase, encoded by E_crouaniorum_2c_M_contig31_9609_1.
- ATP + L-methionine + H2O -> S-adenosyl-L-methionine + phosphate + diphosphate in the cytosol. ATP:L-methione S-adenosyltransferase, encoded by E_crouaniorum_2c_M_contig21_6382_1.

L-malate degradation II
- (S)-malate + NAD+ -> NADH + pyruvate + CO2 in the cytosol. (S)-Malate:NADP+ oxidoreductase(oxaloacetate-decarboxylating), encoded by (E_crouaniorum_2c_M_contig18_3999_1) or (E_crouaniorum_2c_M_contig14_2802_1) or (E_crouaniorum_2c_M_contig8_17034_1) or (E_crouaniorum_2c_M_contig41_12453_1).

L-carnitine degradation III
- (S)-malate + NAD+ -> NADH + pyruvate + CO2 in the cytosol. (S)-Malate:NADP+ oxidoreductase(oxaloacetate-decarboxylating), encoded by (E_crouaniorum_2c_M_contig18_3999_1) or (E_crouaniorum_2c_M_contig14_2802_1) or (E_crouaniorum_2c_M_contig8_17034_1) or (E_crouaniorum_2c_M_contig41_12453_1).

glycerol-3-phosphate shuttle
- glycerone phosphate + NADH + H+ -> NAD+ + sn-glycerol 3-phosphate in the cytosol. sn-Glycerol-3-phosphate:NAD+ 2-oxidoreductase, encoded by (E_crouaniorum_2c_M_contig30_9553_1) or (E_crouaniorum_2c_M_contig22_6636_1) or (E_crouaniorum_2c_M_contig2_5719_1) or (E_crouaniorum_2c_M_contig2_5241_1) or (E_crouaniorum_2c_M_contig39_11594_1) or (E_crouaniorum_2c_M_contig2_5719_1 and E_crouaniorum_2c_M_contig30_9553_1) or (E_crouaniorum_2c_M_contig30_9552_1).
- an electron-transfer quinone + sn-glycerol 3-phosphate -> an electron-transfer quinol + glycerone phosphate in the cytosol. DL-glycerol 3-phosphate oxidase (misleading), encoded by (E_crouaniorum_2c_M_contig4_11901_1) or (E_crouaniorum_2c_M_contig22_6636_1) or (E_crouaniorum_2c_M_contig36_10913_1) or (E_crouaniorum_2c_M_contig4_11891_1) or (E_crouaniorum_2c_M_contig22_6627_1).

gamma-butyrobetaine degradation
- γ-butyrobetaine + 2-oxoglutarate + dioxygen -> L-carnitine + succinate + CO2 in the cytosol. 4-Trimethylammoniobutanoate,2-oxoglutarate:oxygen oxidoreductase, encoded by (E_crouaniorum_2c_M_contig7_16251_1) or (E_crouaniorum_2c_M_contig34_10337_1).

oleate biosynthesis II (animals and fungi)
- stearoyl-CoA + 2 a ferrocytochrome b5 + dioxygen + 2 H+ -> oleoyl-CoA + 2 a ferricytochrome b5 + 2 H2O in the cytosol. Acyl-CoA desaturase, encoded by (E_crouaniorum_2c_M_contig25_7695_1) or (E_crouaniorum_2c_M_contig33_10198_1) or (E_crouaniorum_2c_M_contig30_9551_1 and E_crouaniorum_2c_M_contig54_14805_1) or (E_crouaniorum_2c_M_contig54_14805_1) or (E_crouaniorum_2c_M_contig30_9551_1) or (E_crouaniorum_2c_M_contig55_14862_1) or (E_crouaniorum_2c_M_contig11_1709_1).

gamma-linolenate biosynthesis II (animals)
- linoleoyl-CoA + dioxygen + 2 a ferrocytochrome b5 + 2 H+ -> γ-linolenoyl-CoA + 2 H2O + 2 a ferricytochrome b5 in the cytosol. Fatty acid 6-desaturase, encoded by E_crouaniorum_2c_M_contig44_12838_1.

Spodoptera littoralis pheromone biosynthesis
- dioxygen + 2 H+ + myristoyl-CoA + 2 a ferrocytochrome b5 -> (11Z)-tetradecenoyl-CoA + 2 a ferricytochrome b5 + 2 H2O in the cytosol. n-tetradecanoyl-CoA, NADH:O2 oxidoreductase [11-(Z) desaturating], encoded by (E_crouaniorum_2c_M_contig26_7776_1) or (E_crouaniorum_2c_M_contig13_2544_1) or (E_crouaniorum_2c_M_contig44_12838_1).
- palmitoyl-CoA + 2 a ferrocytochrome b5 + dioxygen + 2 H+ -> (11Z)-hexadecenoyl-CoA + 2 a ferricytochrome b5 + 2 H2O in the cytosol. palmitoyl-CoA Z11-desaturase, encoded by (E_crouaniorum_2c_M_contig26_7776_1) or (E_crouaniorum_2c_M_contig13_2544_1) or (E_crouaniorum_2c_M_contig44_12838_1).

crepenynate biosynthesis
- a [glycerolipid]-linoleate + dioxygen + 2 a ferrocytochrome b5 + 2 H+ -> a [glycerolipid]-crepenynate + 2 a ferricytochrome b5 + 2 H2O in the cytosol. crepenynate synthase, encoded by (E_crouaniorum_2c_M_contig1_718_1) or (E_crouaniorum_2c_M_contig55_14862_1).

even iso-branched-chain fatty acid biosynthesis
- L-valine + 2-oxoglutarate <-> L-glutamate + 3-methyl-2-oxobutanoate in the cytosol. L-Valine:2-oxoglutarate aminotransferase, encoded by (E_crouaniorum_2c_M_contig1_549_1) or (E_crouaniorum_2c_M_contig1_555_1) or (E_crouaniorum_2c_M_contig12_2087_1) or (E_crouaniorum_2c_M_contig1_550_1) or (E_crouaniorum_2c_M_contig1_550_1 and E_crouaniorum_2c_M_contig1_555_1).
- 3-methyl-2-oxobutanoate + CoA + NAD+ -> isobutanoyl-CoA + CO2 + NADH in the cytosol. 3-Methyl-2-oxobutanoate:NAD+ oxidoreductase, encoded by (E_crouaniorum_2c_M_contig67_16073_1) or (E_crouaniorum_2c_M_contig67_16074_1) or (E_crouaniorum_2c_M_contig4_11598_1).

2,4-dinitrotoluene degradation
- methylmalonate semialdehyde + CoA + NAD+ + H2O -> propanoyl-CoA + hydrogencarbonate + NADH + H+ in the cytosol. 2-methyl-3-oxopropanoate:NAD+ 3-oxidoreductase (CoA-propanoylating), encoded by (E_crouaniorum_2c_M_contig4_11859_1) or (E_crouaniorum_2c_M_contig15_3127_1) or (E_crouaniorum_2c_M_contig33_10110_1).

phytochromobilin biosynthesis
- protoheme + 3 dioxygen + 6 a reduced ferredoxin [iron-sulfur] cluster + 8 H+ -> (Z,Z)-biliverdin-IX α + Fe2+ + carbon monoxide + 6 an oxidized ferredoxin [iron-sulfur] cluster + 3 H2O in the cytosol. RXN-17523, encoded by E_crouaniorum_2c_M_contig10_1255_1.
- (Z,Z)-biliverdin-IX α + 2 a reduced ferredoxin [iron-sulfur] cluster + 2 H+ -> (3Z)-phytochromobilin + 2 an oxidized ferredoxin [iron-sulfur] cluster in the cytosol. (3Z)-phytochromobilin:ferredoxin oxidoreductase, encoded by E_crouaniorum_2c_M_contig44_12983_1.

butanol and isobutanol biosynthesis (engineered)
- glycine + H2O + dioxygen -> glyoxylate + ammonium + hydrogen peroxide in the cytosol. Aminoacetic acid:oxygen oxidoreductase (deaminating), encoded by E_crouaniorum_2c_M_contig9_17696_1.
- 3-ethylmalate + NAD+ -> 2-oxovalerate + CO2 + NADH in the cytosol. RXN-14986, encoded by E_crouaniorum_2c_M_contig6_15387_1.

pyruvate fermentation to opines
- L-arginine + pyruvate + NADH + H+ -> D-octopine + NAD+ + H2O in the cytosol. N2-(D-1-carboxyethyl)-L-arginine:NADP+ oxidoreductase, encoded by E_crouaniorum_2c_M_contig4_12052_1.

assimilatory sulfate reduction I
- 3'-phosphoadenylyl-sulfate + a reduced thioredoxin -> adenosine 3',5'-bisphosphate + sulfite + an oxidized thioredoxin + 2 H+ in the cytosol. 1.8.4.8-RXN, encoded by E_crouaniorum_2c_M_contig33_10213_1.
- sulfite + 3 NADPH + 5 H+ -> 3 NADP+ + 3 H2O + hydrogen sulfide in the cytosol. hydrogen-sulfide:NADP+ oxidoreductase, encoded by (E_crouaniorum_2c_M_contig18_4160_1) or (E_crouaniorum_2c_M_contig11_1627_1).

ascorbate glutathione cycle
- 2 monodehydroascorbate radical -> L-ascorbate + dehydroascorbate + 2 H+ in the cytosol. rxn02280, no gene assigned.
- dehydroascorbate + 2 glutathione -> L-ascorbate + glutathione disulfide in the cytosol. Glutathione:dehydroascorbate oxidoreductase, encoded by (E_crouaniorum_2c_M_contig23_6883_1) or (E_crouaniorum_2c_M_contig11_1679_1) or (E_crouaniorum_2c_M_contig13_2247_1) or (E_crouaniorum_2c_M_contig29_8625_1) or (E_crouaniorum_2c_M_contig12_2036_1).

1,3-beta-D-glucan biosynthesis
- UDP-α-D-glucose + a 1,3-β-D-glucan -> a 1,3-β-D-glucan + UDP in the cytosol. 1,3-beta-D-glucan synthase, encoded by (E_crouaniorum_2c_M_contig7_16267_1) or (E_crouaniorum_2c_M_contig7_16569_1) or (E_crouaniorum_2c_M_contig7_16267_1 and E_crouaniorum_2c_M_contig7_16569_1) or (E_crouaniorum_2c_M_contig31_9705_1 and E_crouaniorum_2c_M_contig31_9704_1) or (E_crouaniorum_2c_M_contig3_8880_1).

L-lysine degradation II (L-pipecolate pathway)
- L-2-aminoadipate + 2-oxoglutarate <-> L-glutamate + 2-oxoadipate in the cytosol. L-2-Aminoadipate:2-oxoglutarate aminotransferase, encoded by E_crouaniorum_2c_M_contig60_15785_1.
- 2-oxoadipate + NAD+ + CoA -> CO2 + NADH + glutaryl-CoA in the cytosol. 2-Oxoadipate:lipoamde 2-oxidoreductase(decarboxylating and, encoded by (E_crouaniorum_2c_M_contig15_3277_1) or (E_crouaniorum_2c_M_contig4_12142_1).

L-lysine biosynthesis V
- L-2-aminoadipate + 2-oxoglutarate <-> L-glutamate + 2-oxoadipate in the cytosol. L-2-Aminoadipate:2-oxoglutarate aminotransferase, encoded by E_crouaniorum_2c_M_contig60_15785_1.
- cis-homoaconitate + H2O -> (1R,2S)-homoisocitrate in the cytosol. Homoisocitrate hydro-lyase, encoded by (E_crouaniorum_2c_M_contig8_16825_1) or (E_crouaniorum_2c_M_contig6_15275_1).

L-lysine degradation XI (mammalian)
- L-2-aminoadipate + 2-oxoglutarate <-> L-glutamate + 2-oxoadipate in the cytosol. L-2-Aminoadipate:2-oxoglutarate aminotransferase, encoded by E_crouaniorum_2c_M_contig60_15785_1.
- 2-oxoadipate + NAD+ + CoA -> CO2 + NADH + glutaryl-CoA in the cytosol. 2-Oxoadipate:lipoamde 2-oxidoreductase(decarboxylating and, encoded by (E_crouaniorum_2c_M_contig15_3277_1) or (E_crouaniorum_2c_M_contig4_12142_1).

L-lysine degradation V
- (R)-2-hydroxyglutarate + an oxidized electron carrier -> 2-oxoglutarate + a reduced two electron carrier in the cytosol. RXN-14932, encoded by (E_crouaniorum_2c_M_contig48_13532_1) or (E_crouaniorum_2c_M_contig4_11714_1) or (E_crouaniorum_2c_M_contig5_14032_1).
- L-2-aminoadipate + 2-oxoglutarate <-> L-glutamate + 2-oxoadipate in the cytosol. L-2-Aminoadipate:2-oxoglutarate aminotransferase, encoded by E_crouaniorum_2c_M_contig60_15785_1.

phosphopantothenate biosynthesis III (archaebacteria)
- 5,10-methylene-tetrahydromethanopterin + 3-methyl-2-oxobutanoate + H2O -> 2-dehydropantoate + tetrahydromethanopterin in the cytosol. RXN-15635, encoded by (E_crouaniorum_2c_M_contig1_476_1) or (E_crouaniorum_2c_M_contig42_12556_1).
- 2-dehydropantoate + NADPH + H+ -> (R)-pantoate + NADP+ in the cytosol. (R)-Pantoate:NADP+ 2-oxidoreductase, encoded by (E_crouaniorum_2c_M_contig12_2069_1) or (E_crouaniorum_2c_M_contig4_11598_1) or (E_crouaniorum_2c_M_contig4_11757_1) or (E_crouaniorum_2c_M_contig9_17595_1).

3-methylbutanol biosynthesis (engineered)
- acetyl-CoA + 3-methyl-2-oxobutanoate + H2O -> (2S)-2-isopropylmalate + CoA + H+ in the cytosol. 3-Carboxy-3-hydroxy-4-methylpentanoate 3-methyl-2-oxobutanoate-lyase, encoded by (E_crouaniorum_2c_M_contig47_13448_1) or (E_crouaniorum_2c_M_contig31_9620_1).
- H+ + (2S)-2-isopropyl-3-oxosuccinate -> 4-methyl-2-oxopentanoate + CO2 in the cytosol. 2-Oxo-4-methyl-3-carboxypentanoate decarboxylation, no gene assigned.

2-amino-3-carboxymuconate semialdehyde degradation to glutaryl-CoA
- 2-oxoadipate + NAD+ + CoA -> CO2 + NADH + glutaryl-CoA in the cytosol. 2-Oxoadipate:lipoamde 2-oxidoreductase(decarboxylating and, encoded by (E_crouaniorum_2c_M_contig15_3277_1) or (E_crouaniorum_2c_M_contig4_12142_1).
- H2O + (2Z,4E)-2-aminomuconate -> (3E)-2-oxohex-3-enedioate + ammonium in the cytosol. 2-aminomuconate aminohydrolase, encoded by (E_crouaniorum_2c_M_contig12_2031_1) or (E_crouaniorum_2c_M_contig39_11583_1).

2-methylcitrate cycle I
- propanoyl-CoA + H2O + oxaloacetate <-> (2S,3S)-2-methylcitrate + CoA + H+ in the cytosol. 2-methylcitrate synthase, encoded by E_crouaniorum_2c_M_contig23_7004_1.
- (2R,3S)-2-methylisocitrate <-> succinate + pyruvate in the cytosol. methylisocitrate lyase, encoded by (E_crouaniorum_2c_M_contig1_795_1) or (E_crouaniorum_2c_M_contig51_14621_1).

2-methylcitrate cycle II
- propanoyl-CoA + H2O + oxaloacetate <-> (2S,3S)-2-methylcitrate + CoA + H+ in the cytosol. 2-methylcitrate synthase, encoded by E_crouaniorum_2c_M_contig23_7004_1.
- (2R,3S)-2-methylisocitrate <-> succinate + pyruvate in the cytosol. methylisocitrate lyase, encoded by (E_crouaniorum_2c_M_contig1_795_1) or (E_crouaniorum_2c_M_contig51_14621_1).

alkylnitronates degradation
- aci-nitroethane + dioxygen + FMNH2 -> acetaldehyde + nitrite + H2O + FMN + 2 H+ in the cytosol. ethylnitronate:oxygen 2-oxidoreductase (nitrite-forming), encoded by E_crouaniorum_2c_M_contig13_2515_1.
- nitrite + 3 NAD(P)H + 5 H+ -> ammonium + 3 NAD(P)+ + 2 H2O in the cytosol. ammonium-hydroxide:NADP+ oxidoreductase, encoded by (E_crouaniorum_2c_M_contig35_10587_1) or (E_crouaniorum_2c_M_contig10_976_1) or (E_crouaniorum_2c_M_contig20_5759_1) or (E_crouaniorum_2c_M_contig31_9771_1) or (E_crouaniorum_2c_M_contig86_17170_1) or (E_crouaniorum_2c_M_contig51_14627_1).

cobalamin salvage (eukaryotic)
- 2 cob(II)alamin-[methionine synthase] + NADPH + 2 S-adenosyl-L-methionine -> 2 methylcob(III)alamin-[methionine synthase] + 2 S-adenosyl-L-homocysteine + NADP+ + H+ in the cytosol. [methionine synthase] reductase, encoded by (E_crouaniorum_2c_M_contig30_9451_1) or (E_crouaniorum_2c_M_contig2_5438_1 and E_crouaniorum_2c_M_contig2_5437_1).
- 2 cob(II)alamin-[corrinoid adenosyltranferase] + a [reduced flavoprotein] -> 2 H+ + 2 cob(I)alamin-[corrinoid adenosyltranferase] + an [oxidized flavoprotein] in the cytosol. RXN-19334, no gene assigned.

mRNA capping II
- S-adenosyl-L-methionine + a 5'-(N7-methyl 5'-triphosphoguanosine)-(ribonucleotide)-[mRNA] -> a 5'-(N7-methyl 5'-triphosphoguanosine)-(2'-O-methyl-ribonucleotide)-[mRNA] + S-adenosyl-L-homocysteine + H+ in the cytosol. S-adenosyl-L-methionine:mRNA (nucleoside-2'-O-)-methyltransferase, encoded by (E_crouaniorum_2c_M_contig2_5313_1) or (E_crouaniorum_2c_M_contig25_7699_1).

cyclopropane fatty acid (CFA) biosynthesis
- S-adenosyl-L-methionine + a [phospholipid] cis-olefinic fatty acid -> a [phospholipid] fatty acid containing cyclopropane + S-adenosyl-L-homocysteine + H+ in the cytosol. 2.1.1.79-RXN, encoded by E_crouaniorum_2c_M_contig31_9813_1.

aucuparin biosynthesis
- benzoyl-CoA + 3 malonyl-CoA + 3 H+ -> 3,5-dihydroxybiphenyl + 4 CoA + 4 CO2 in the cytosol. BIS, encoded by (E_crouaniorum_2c_M_contig14_2961_1) or (E_crouaniorum_2c_M_contig11_1598_1) or (E_crouaniorum_2c_M_contig16_3414_1) or (E_crouaniorum_2c_M_contig14_2961_1 and E_crouaniorum_2c_M_contig16_3414_1 and E_crouaniorum_2c_M_contig11_1598_1).

phosphatidylcholine biosynthesis VII
- an acyl-CoA + a 2-lysophosphatidylcholine <-> a phosphatidylcholine + CoA in the cytosol. 1-acyl-sn-glycero-3-phosphocholine acyltransferase, encoded by (E_crouaniorum_2c_M_contig21_6111_1) or (E_crouaniorum_2c_M_contig22_6502_1) or (E_crouaniorum_2c_M_contig10_1347_1) or (E_crouaniorum_2c_M_contig7_16234_1) or (E_crouaniorum_2c_M_contig27_8159_1 and E_crouaniorum_2c_M_contig2_5537_1 and E_crouaniorum_2c_M_contig2_5536_1) or (E_crouaniorum_2c_M_contig54_14808_1).

wax esters biosynthesis I
- a long-chain fatty acyl-CoA + a long-chain fatty alcohol -> CoA + a long-chain alcohol--long-chain acyl wax ester in the cytosol. acyl-CoA:long-chain-alcohol O-acyltransferase, encoded by (E_crouaniorum_2c_M_contig11_1737_1) or (E_crouaniorum_2c_M_contig11_1752_1) or (E_crouaniorum_2c_M_contig18_4304_1) or (E_crouaniorum_2c_M_contig26_7941_1) or (E_crouaniorum_2c_M_contig56_15016_1) or (E_crouaniorum_2c_M_contig11_1733_1) or (E_crouaniorum_2c_M_contig58_15069_1).

wax esters biosynthesis II
- a long-chain fatty acid + CoA + ATP -> AMP + a long-chain fatty acyl-CoA + diphosphate in the cytosol. Palmitate:CoA ligase (AMP-forming), encoded by (E_crouaniorum_2c_M_contig17_3688_1) or (E_crouaniorum_2c_M_contig17_3691_1) or (E_crouaniorum_2c_M_contig4_12086_1) or (E_crouaniorum_2c_M_contig5_13960_1) or (E_crouaniorum_2c_M_contig55_14898_1) or (E_crouaniorum_2c_M_contig42_12578_1) or (E_crouaniorum_2c_M_contig11_1409_1) or (E_crouaniorum_2c_M_contig17_3691_1 and E_crouaniorum_2c_M_contig17_3688_1) or (E_crouaniorum_2c_M_contig1_872_1) or (E_crouaniorum_2c_M_contig19_4731_1) or (E_crouaniorum_2c_M_contig78_16745_1) or (E_crouaniorum_2c_M_contig11_1832_1) or (E_crouaniorum_2c_M_contig1_797_1 and E_crouaniorum_2c_M_contig1_302_1 and E_crouaniorum_2c_M_contig2_5398_1 and E_crouaniorum_2c_M_contig13_2556_1 and E_crouaniorum_2c_M_contig13_2557_1 and E_crouaniorum_2c_M_contig39_11452_1 and E_crouaniorum_2c_M_contig13_2559_1 and E_crouaniorum_2c_M_contig12_2209_1 and E_crouaniorum_2c_M_contig43_12795_1 and E_crouaniorum_2c_M_contig13_2558_1).
- a long-chain fatty acyl-CoA + a long-chain fatty alcohol -> CoA + a long-chain alcohol--long-chain acyl wax ester in the cytosol. acyl-CoA:long-chain-alcohol O-acyltransferase, encoded by (E_crouaniorum_2c_M_contig11_1737_1) or (E_crouaniorum_2c_M_contig11_1752_1) or (E_crouaniorum_2c_M_contig18_4304_1) or (E_crouaniorum_2c_M_contig26_7941_1) or (E_crouaniorum_2c_M_contig56_15016_1) or (E_crouaniorum_2c_M_contig11_1733_1) or (E_crouaniorum_2c_M_contig58_15069_1).

phytochelatins biosynthesis
- a phytochelatin + glutathione -> a phytochelatin + glycine in the cytosol. gamma-glutamylcysteine dipeptidyl transpeptidase, encoded by E_crouaniorum_2c_M_contig9_17505_1.

protein O-mannosylation III (mammals, core M3)
- a dolichyl β-D-mannosyl phosphate + a [protein]-(L-serine/L-threonine) -> a dolichyl phosphate + a 3-O-(α-D-mannosyl)-(Ser/Thr)-[protein] + H+ in the cytosol. dolichol phosphomannose-protein mannosyltransferase, encoded by (E_crouaniorum_2c_M_contig3_9330_1) or (E_crouaniorum_2c_M_contig60_15834_1) or (E_crouaniorum_2c_M_contig5_13913_1) or (E_crouaniorum_2c_M_contig15_3132_1).
- GDP-α-D-mannose + a dolichyl phosphate -> a dolichyl β-D-mannosyl phosphate + GDP in the cytosol. GDP-Man:DolP mannosyltransferase, encoded by (E_crouaniorum_2c_M_contig60_15834_1) or (E_crouaniorum_2c_M_contig28_8370_1) or (E_crouaniorum_2c_M_contig15_3132_1).

protein O-mannosylation I (yeast)
- a dolichyl β-D-mannosyl phosphate + a [protein]-(L-serine/L-threonine) -> a dolichyl phosphate + a 3-O-(α-D-mannosyl)-(Ser/Thr)-[protein] + H+ in the cytosol. dolichol phosphomannose-protein mannosyltransferase, encoded by (E_crouaniorum_2c_M_contig3_9330_1) or (E_crouaniorum_2c_M_contig60_15834_1) or (E_crouaniorum_2c_M_contig5_13913_1) or (E_crouaniorum_2c_M_contig15_3132_1).
- GDP-α-D-mannose + a dolichyl phosphate -> a dolichyl β-D-mannosyl phosphate + GDP in the cytosol. GDP-Man:DolP mannosyltransferase, encoded by (E_crouaniorum_2c_M_contig60_15834_1) or (E_crouaniorum_2c_M_contig28_8370_1) or (E_crouaniorum_2c_M_contig15_3132_1).

protein O-mannosylation II (mammals, core M1 and core M2)
- a dolichyl β-D-mannosyl phosphate + a [protein]-(L-serine/L-threonine) -> a dolichyl phosphate + a 3-O-(α-D-mannosyl)-(Ser/Thr)-[protein] + H+ in the cytosol. dolichol phosphomannose-protein mannosyltransferase, encoded by (E_crouaniorum_2c_M_contig3_9330_1) or (E_crouaniorum_2c_M_contig60_15834_1) or (E_crouaniorum_2c_M_contig5_13913_1) or (E_crouaniorum_2c_M_contig15_3132_1).
- GDP-α-D-mannose + a dolichyl phosphate -> a dolichyl β-D-mannosyl phosphate + GDP in the cytosol. GDP-Man:DolP mannosyltransferase, encoded by (E_crouaniorum_2c_M_contig60_15834_1) or (E_crouaniorum_2c_M_contig28_8370_1) or (E_crouaniorum_2c_M_contig15_3132_1).

mucin core 1 and core 2 O-glycosylation
- UDP-α-D-galactose + a Tn antigen -> core 1 + UDP + H+ in the cytosol. UDP-galactose:glycoprotein-N-acetyl-D-galactosamine 3-beta-D-galactosyltransferase, encoded by (E_crouaniorum_2c_M_contig10_1284_1 and E_crouaniorum_2c_M_contig10_1266_1 and E_crouaniorum_2c_M_contig9_17637_1 and E_crouaniorum_2c_M_contig10_1265_1 and E_crouaniorum_2c_M_contig15_3166_1) or (E_crouaniorum_2c_M_contig4_11891_1) or (E_crouaniorum_2c_M_contig10_1284_1) or (E_crouaniorum_2c_M_contig10_1265_1) or (E_crouaniorum_2c_M_contig15_3166_1) or (E_crouaniorum_2c_M_contig10_1266_1) or (E_crouaniorum_2c_M_contig10_1277_1) or (E_crouaniorum_2c_M_contig9_17637_1) or (E_crouaniorum_2c_M_contig39_11440_1 and E_crouaniorum_2c_M_contig45_13043_1 and E_crouaniorum_2c_M_contig39_11442_1 and E_crouaniorum_2c_M_contig39_11439_1 and E_crouaniorum_2c_M_contig39_11443_1) or (E_crouaniorum_2c_M_contig10_1266_1 and E_crouaniorum_2c_M_contig10_1265_1 and E_crouaniorum_2c_M_contig15_3166_1) or (E_crouaniorum_2c_M_contig23_7113_1).
- CMP-N-acetyl-β-neuraminate + core 1 -> a sialyl-T-antigen + CMP + H+ in the cytosol. CMP-N-acetylneuraminate:beta-D-galactoside alpha-(2->3)-N-acetylneuraminyl-transferase, encoded by E_crouaniorum_2c_M_contig9_17546_1.

stachyose biosynthesis
- UDP-α-D-galactose + myo-inositol -> H+ + galactinol + UDP in the cytosol. UDPgalactose:myo-inositol 1-alpha-D-galactosyltransferase, encoded by E_crouaniorum_2c_M_contig12_1868_1.
- sucrose + galactinol -> myo-inositol + raffinose in the cytosol. 1-alpha-D-Galactosyl-myo-inositol:sucrose, encoded by (E_crouaniorum_2c_M_contig7_16218_1) or (E_crouaniorum_2c_M_contig35_10573_1) or (E_crouaniorum_2c_M_contig7_16218_1 and E_crouaniorum_2c_M_contig35_10573_1).

lychnose and isolychnose biosynthesis
- UDP-α-D-galactose + myo-inositol -> H+ + galactinol + UDP in the cytosol. UDPgalactose:myo-inositol 1-alpha-D-galactosyltransferase, encoded by E_crouaniorum_2c_M_contig12_1868_1.
- sucrose + galactinol -> myo-inositol + raffinose in the cytosol. 1-alpha-D-Galactosyl-myo-inositol:sucrose, encoded by (E_crouaniorum_2c_M_contig7_16218_1) or (E_crouaniorum_2c_M_contig35_10573_1) or (E_crouaniorum_2c_M_contig7_16218_1 and E_crouaniorum_2c_M_contig35_10573_1).

stellariose and mediose biosynthesis
- UDP-α-D-galactose + myo-inositol -> H+ + galactinol + UDP in the cytosol. UDPgalactose:myo-inositol 1-alpha-D-galactosyltransferase, encoded by E_crouaniorum_2c_M_contig12_1868_1.
- sucrose + galactinol -> myo-inositol + raffinose in the cytosol. 1-alpha-D-Galactosyl-myo-inositol:sucrose, encoded by (E_crouaniorum_2c_M_contig7_16218_1) or (E_crouaniorum_2c_M_contig35_10573_1) or (E_crouaniorum_2c_M_contig7_16218_1 and E_crouaniorum_2c_M_contig35_10573_1).

glycosaminoglycan-protein linkage region biosynthesis
- UDP-α-D-galactose + a 3-O-[β-D-galactosyl-(1→4)-β-D-xylosyl]-L-seryl-[protein] -> a 3-O-[β-D-galactosyl-(1→3)-β-D-galactosyl-(1→4)-β-D-xylosyl]-L-seryl-[protein] + UDP + H+ in the cytosol. UDP-galactose:4-beta-D-galactosyl-O-beta-D-xylosylprotein 3-beta-D-galactosyltransferase, encoded by (E_crouaniorum_2c_M_contig9_17529_1) or (E_crouaniorum_2c_M_contig3_8931_1) or (E_crouaniorum_2c_M_contig33_10032_1) or (E_crouaniorum_2c_M_contig25_7443_1).
- UDP-α-D-xylose + a [protein]-L-serine -> a 3-O-(β-D-xylosyl)-L-seryl-[protein] + UDP + H+ in the cytosol. UDP-D-xylose:core protein beta-D-xylosyltransferase, encoded by (E_crouaniorum_2c_M_contig29_8655_1) or (E_crouaniorum_2c_M_contig11_1652_1) or (E_crouaniorum_2c_M_contig32_9884_1) or (E_crouaniorum_2c_M_contig20_6001_1) or (E_crouaniorum_2c_M_contig9_17547_1) or (E_crouaniorum_2c_M_contig9_17379_1) or (E_crouaniorum_2c_M_contig9_17379_1 and E_crouaniorum_2c_M_contig29_8655_1) or (E_crouaniorum_2c_M_contig9_17379_1 and E_crouaniorum_2c_M_contig32_9884_1 and E_crouaniorum_2c_M_contig9_17547_1 and E_crouaniorum_2c_M_contig29_8655_1).

chondroitin biosynthesis
- a 3-O-[β-D-GlcA-(1→3)-β-D-Gal-(1→3)-β-D-Gal-(1→4)-β-D-Xyl]-[core protein] + UDP-N-acetyl-α-D-galactosamine -> a 3-O-[β-D-GalNAc-(1→4)-β-D-GlcA-(1→3)-β-D-Gal-(1→3)-β-D-Gal-(1→4)-β-D-Xyl]-L-seryl-[protein] + H+ + UDP in the cytosol. glucuronylgalactosylproteoglycan 4-beta-N-acetylgalactosaminyltransferase, encoded by (E_crouaniorum_2c_M_contig33_10202_1) or (E_crouaniorum_2c_M_contig34_10434_1).

protein N-glycosylation processing of proteins targeted for retention in cellular organelles (cis-Golgi, yeast)
- GDP-α-D-mannose + Man8(GlcNAc)2-[protein] (isomer 8A1,2,3B1,3) -> Man9GlcNAc2-[protein] (isomer 9A1,2,3,4B1,3) + GDP + H+ in the cytosol. alpha-1,6-mannosyltransferase, encoded by (E_crouaniorum_2c_M_contig14_2670_1) or (E_crouaniorum_2c_M_contig38_11308_1) or (E_crouaniorum_2c_M_contig12_1956_1).

protein N-glycosylation processing of mannoproteins (cis-Golgi, yeast)
- GDP-α-D-mannose + Man8(GlcNAc)2-[protein] (isomer 8A1,2,3B1,3) -> Man9GlcNAc2-[protein] (isomer 9A1,2,3,4B1,3) + GDP + H+ in the cytosol. alpha-1,6-mannosyltransferase, encoded by (E_crouaniorum_2c_M_contig14_2670_1) or (E_crouaniorum_2c_M_contig38_11308_1) or (E_crouaniorum_2c_M_contig12_1956_1).

homogalacturonan biosynthesis
- a homogalacturonan + UDP-α-D-galacturonate -> a homogalacturonan + UDP in the cytosol. UDP-D-galacturonate:1,4-alpha-poly-D-galacturonate, encoded by E_crouaniorum_2c_M_contig22_6487_1.

galactolipid biosynthesis I
- UDP-α-D-galactose + a 1,2-diacyl-sn-glycerol -> a 1,2-diacyl-3-O-(β-D-galactopyranosyl)-sn-glycerol + UDP + H+ in the cytosol. 1,2-diacylglycerol 3-beta-galactosyltransferase, encoded by (E_crouaniorum_2c_M_contig31_9597_1) or (E_crouaniorum_2c_M_contig48_13561_1) or (E_crouaniorum_2c_M_contig12_1981_1) or (E_crouaniorum_2c_M_contig48_13596_1).
- UDP-α-D-galactose + a 1,2-diacyl-3-O-(β-D-galactopyranosyl)-sn-glycerol -> H+ + an α,β-digalactosyldiacylglycerol + UDP in the cytosol. DGD1, encoded by (E_crouaniorum_2c_M_contig11_1790_1) or (E_crouaniorum_2c_M_contig10_1053_1) or (E_crouaniorum_2c_M_contig16_3538_1) or (E_crouaniorum_2c_M_contig16_3538_1 and E_crouaniorum_2c_M_contig11_1790_1 and E_crouaniorum_2c_M_contig10_1053_1) or (E_crouaniorum_2c_M_contig11_1793_1).

neurosporene biosynthesis
- 2 geranylgeranyl diphosphate -> prephytoene diphosphate + diphosphate in the cytosol. Geranylgeranyl-diphosphate:geranylgeranyl-diphosphate, encoded by (E_crouaniorum_2c_M_contig10_958_1) or (E_crouaniorum_2c_M_contig5_14109_1).

lycopadiene biosynthesis
- 2 geranylgeranyl diphosphate -> prephytoene diphosphate + diphosphate in the cytosol. Geranylgeranyl-diphosphate:geranylgeranyl-diphosphate, encoded by (E_crouaniorum_2c_M_contig10_958_1) or (E_crouaniorum_2c_M_contig5_14109_1).

plastoquinol-9 biosynthesis II
- all-trans-nonaprenyl diphosphate + 4-Hydroxybenzoate -> 4-hydroxy-3-nonaprenylbenzoate + diphosphate in the cytosol. solanesyl-diphosphate:4-hydroxybenzoate nonaprenyltransferase, encoded by (E_crouaniorum_2c_M_contig19_4801_1 and E_crouaniorum_2c_M_contig19_4800_1) or (E_crouaniorum_2c_M_contig9_17657_1) or (E_crouaniorum_2c_M_contig9_17658_1) or (E_crouaniorum_2c_M_contig19_4801_1) or (E_crouaniorum_2c_M_contig19_4800_1).
- S-adenosyl-L-methionine + 2-methyl-6-all-trans-nonaprenyl-1,4-benzoquinol -> plastoquinol-9 + S-adenosyl-L-homocysteine + H+ in the cytosol. RXN-2762, encoded by (E_crouaniorum_2c_M_contig19_4665_1) or (E_crouaniorum_2c_M_contig47_13400_1).

2-aminoethylphosphonate degradation I
- pyruvate + (2-aminoethyl)phosphonate <-> L-alanine + phosphonoacetaldehyde in the cytosol. phosphonoacetaldehyde transaminase, encoded by E_crouaniorum_2c_M_contig2_5382_1.

2-aminoethylphosphonate biosynthesis
- pyruvate + (2-aminoethyl)phosphonate <-> L-alanine + phosphonoacetaldehyde in the cytosol. phosphonoacetaldehyde transaminase, encoded by E_crouaniorum_2c_M_contig2_5382_1.

2-aminoethylphosphonate degradation II
- pyruvate + (2-aminoethyl)phosphonate <-> L-alanine + phosphonoacetaldehyde in the cytosol. phosphonoacetaldehyde transaminase, encoded by E_crouaniorum_2c_M_contig2_5382_1.

L-homophenylalanine biosynthesis
- L-phenylalanine + pyruvate <-> 3-phenyl-2-oxopropanoate + L-alanine in the cytosol. L-Phenylalanine(L-histidine):pyruvate aminotransferase, encoded by (E_crouaniorum_2c_M_contig2_4969_1) or (E_crouaniorum_2c_M_contig60_15785_1).

tRNA splicing I
- a 2'-phospho-[ligated tRNA] + NAD+ -> a spliced tRNA + ADP ribose 1'',2''-cyclic phosphate + nicotinamide in the cytosol. tRNA 2'-phosphotransferase, encoded by (E_crouaniorum_2c_M_contig20_5811_1) or (E_crouaniorum_2c_M_contig37_11213_1) or (E_crouaniorum_2c_M_contig1_509_1) or (E_crouaniorum_2c_M_contig6_15572_1) or (E_crouaniorum_2c_M_contig33_10084_1) or (E_crouaniorum_2c_M_contig1_19_1) or (E_crouaniorum_2c_M_contig36_11014_1).
- a polycistronic tRNA precursor -> a 5'-half-tRNA molecule with a 2',3'-cyclic phosphate end + a 3'-half-tRNA molecule with a 5'-OH end + a tRNA intron with a 2',3'-cyclic phosphate and a 5'-hydroxyl terminus in the cytosol. splicing endonuclease, encoded by (E_crouaniorum_2c_M_contig2_5128_1) or (E_crouaniorum_2c_M_contig2_5319_1) or (E_crouaniorum_2c_M_contig81_17111_1) or (E_crouaniorum_2c_M_contig2_5310_1) or (E_crouaniorum_2c_M_contig18_4006_1 and E_crouaniorum_2c_M_contig43_12783_1).

NAD biosynthesis III (from nicotinamide)
- H+ + β-nicotinamide D-ribonucleotide + ATP -> NAD+ + diphosphate in the cytosol. nicotinamide-nucleotide adenylyltransferase, encoded by (E_crouaniorum_2c_M_contig1_250_1) or (E_crouaniorum_2c_M_contig16_3594_1) or (E_crouaniorum_2c_M_contig4_12049_1).

NAD salvage pathway IV (from nicotinamide riboside)
- H+ + β-nicotinamide D-ribonucleotide + ATP -> NAD+ + diphosphate in the cytosol. nicotinamide-nucleotide adenylyltransferase, encoded by (E_crouaniorum_2c_M_contig1_250_1) or (E_crouaniorum_2c_M_contig16_3594_1) or (E_crouaniorum_2c_M_contig4_12049_1).

cell-surface glycoconjugate-linked phosphocholine biosynthesis
- choline + ATP -> H+ + phosphocholine + ADP in the cytosol. choline kinase, encoded by (E_crouaniorum_2c_M_contig14_2714_1) or (E_crouaniorum_2c_M_contig6_15576_1) or (E_crouaniorum_2c_M_contig14_2714_1 and E_crouaniorum_2c_M_contig35_10577_1) or (E_crouaniorum_2c_M_contig5_13960_1) or (E_crouaniorum_2c_M_contig33_10087_1) or (E_crouaniorum_2c_M_contig35_10577_1).
- CTP + phosphocholine + H+ -> CDP-choline + diphosphate in the cytosol. CTP:choline-phosphate cytidylyltransferase, encoded by (E_crouaniorum_2c_M_contig20_5879_1) or (E_crouaniorum_2c_M_contig35_10778_1).

GDP-L-fucose biosynthesis II (from L-fucose)
- L-fucopyranose + ATP -> β-L-fucose 1-phosphate + ADP + H+ in the cytosol. ATP:6-deoxy-L-galactose 1-phosphotransferase, encoded by E_crouaniorum_2c_M_contig1_812_1.
- β-L-fucose 1-phosphate + GTP + H+ -> GDP-β-L-fucose + diphosphate in the cytosol. GDP fucose pyrophosphorylase, encoded by E_crouaniorum_2c_M_contig1_812_1.

poly(ribitol phosphate) wall teichoic acid biosynthesis II (S. aureus)
- CTP + D-ribitol 5-phosphate + H+ -> CDP-ribitol + diphosphate in the cytosol. CTP:D-ribitol-5-phosphate cytidylyltransferase, encoded by E_crouaniorum_2c_M_contig11_1726_1.
- UDP-N-acetyl-α-D-glucosamine <-> UDP-N-acetyl-α-D-mannosamine in the cytosol. UDP-N-acetylglucosamine 2-epimerase, encoded by E_crouaniorum_2c_M_contig55_14891_1.

poly(ribitol phosphate) wall teichoic acid biosynthesis I (B. subtilis)
- CTP + D-ribitol 5-phosphate + H+ -> CDP-ribitol + diphosphate in the cytosol. CTP:D-ribitol-5-phosphate cytidylyltransferase, encoded by E_crouaniorum_2c_M_contig11_1726_1.
- UDP-N-acetyl-α-D-glucosamine <-> UDP-N-acetyl-α-D-mannosamine in the cytosol. UDP-N-acetylglucosamine 2-epimerase, encoded by E_crouaniorum_2c_M_contig55_14891_1.

alpha-dystroglycan glycosylation
- CTP + D-ribitol 5-phosphate + H+ -> CDP-ribitol + diphosphate in the cytosol. CTP:D-ribitol-5-phosphate cytidylyltransferase, encoded by E_crouaniorum_2c_M_contig11_1726_1.

phosphatidylinositol biosynthesis II (eukaryotes)
- a CDP-diacylglycerol + myo-inositol -> a 1-phosphatidyl-1D-myo-inositol + CMP + H+ in the cytosol. 2.7.8.11-RXN, encoded by (E_crouaniorum_2c_M_contig29_8579_1) or (E_crouaniorum_2c_M_contig47_13364_1) or (E_crouaniorum_2c_M_contig47_13364_1 and E_crouaniorum_2c_M_contig29_8579_1).

L-selenocysteine biosynthesis I (bacteria)
- H2O + selenide + ATP -> selenophosphate + phosphate + AMP in the cytosol. ATP:selenide, water phosphotransferase, encoded by (E_crouaniorum_2c_M_contig18_4194_1) or (E_crouaniorum_2c_M_contig18_4404_1).
- a tRNAsec + ATP + L-serine -> an L-seryl-[tRNAsec] + diphosphate + AMP in the cytosol. RXN0-2161, encoded by (E_crouaniorum_2c_M_contig24_7387_1 and E_crouaniorum_2c_M_contig9_17518_1) or (E_crouaniorum_2c_M_contig63_15936_1) or (E_crouaniorum_2c_M_contig28_8214_1) or (E_crouaniorum_2c_M_contig3_9118_1 and E_crouaniorum_2c_M_contig3_9119_1) or (E_crouaniorum_2c_M_contig24_7387_1) or (E_crouaniorum_2c_M_contig9_17518_1) or (E_crouaniorum_2c_M_contig18_4242_1) or (E_crouaniorum_2c_M_contig3_9119_1) or (E_crouaniorum_2c_M_contig5_13806_1) or (E_crouaniorum_2c_M_contig3_9118_1).

anteiso-branched-chain fatty acid biosynthesis
- L-isoleucine + 2-oxoglutarate <-> L-glutamate + (3S)-3-methyl-2-oxopentanoate in the cytosol. L-Isoleucine:2-oxoglutarate aminotransferase, encoded by (E_crouaniorum_2c_M_contig1_549_1) or (E_crouaniorum_2c_M_contig1_555_1) or (E_crouaniorum_2c_M_contig1_550_1) or (E_crouaniorum_2c_M_contig12_2087_1) or (E_crouaniorum_2c_M_contig1_550_1 and E_crouaniorum_2c_M_contig1_555_1).
- (3S)-3-methyl-2-oxopentanoate + NAD+ + CoA <-> (2S)-2-methylbutanoyl-CoA + NADH + CO2 in the cytosol. (S)-3-methyl-2-oxopentanoate dehydrogenase (acylating), encoded by (E_crouaniorum_2c_M_contig67_16073_1) or (E_crouaniorum_2c_M_contig67_16074_1) or (E_crouaniorum_2c_M_contig4_11598_1).

odd iso-branched-chain fatty acid biosynthesis
- 2-oxoglutarate + L-leucine <-> L-glutamate + 4-methyl-2-oxopentanoate in the cytosol. L-Leucine:2-oxoglutarate aminotransferase, encoded by (E_crouaniorum_2c_M_contig12_2087_1) or (E_crouaniorum_2c_M_contig1_549_1) or (E_crouaniorum_2c_M_contig1_550_1 and E_crouaniorum_2c_M_contig1_555_1) or (E_crouaniorum_2c_M_contig1_555_1) or (E_crouaniorum_2c_M_contig1_550_1).
- 4-methyl-2-oxopentanoate + CoA + NAD+ -> 3-methylbutanoyl-CoA + CO2 + NADH in the cytosol. 4-methyl-2-oxopentanoate dehydrogenase (acylating), encoded by (E_crouaniorum_2c_M_contig67_16073_1) or (E_crouaniorum_2c_M_contig67_16074_1) or (E_crouaniorum_2c_M_contig4_11598_1).

quinate degradation II
- 3-dehydroquinate <-> H2O + 3-dehydroshikimate in the cytosol. 3-Dehydroquinate hydro-lyase, encoded by (E_crouaniorum_2c_M_contig50_14385_1) or (E_crouaniorum_2c_M_contig11_1459_1) or (E_crouaniorum_2c_M_contig14_2653_1).

quinate degradation I
- 3-dehydroquinate <-> H2O + 3-dehydroshikimate in the cytosol. 3-Dehydroquinate hydro-lyase, encoded by (E_crouaniorum_2c_M_contig50_14385_1) or (E_crouaniorum_2c_M_contig11_1459_1) or (E_crouaniorum_2c_M_contig14_2653_1).

gallate biosynthesis
- 3-dehydroquinate <-> H2O + 3-dehydroshikimate in the cytosol. 3-Dehydroquinate hydro-lyase, encoded by (E_crouaniorum_2c_M_contig50_14385_1) or (E_crouaniorum_2c_M_contig11_1459_1) or (E_crouaniorum_2c_M_contig14_2653_1).

3-dehydroquinate biosynthesis I
- phosphoenolpyruvate + D-erythrose 4-phosphate + H2O <-> 3-deoxy-D-arabino-heptulosonate 7-phosphate + phosphate in the cytosol. Phosphoenolpyruvate:D-erythrose-4-phosphate, encoded by (E_crouaniorum_2c_M_contig18_4058_1) or (E_crouaniorum_2c_M_contig22_6608_1) or (E_crouaniorum_2c_M_contig7_16314_1).
- 3-deoxy-D-arabino-heptulosonate 7-phosphate -> phosphate + 3-dehydroquinate in the cytosol. 2-Dehydro-3-deoxy-D-arabino-heptonate 7-phosphate phosphate-lyase, encoded by (E_crouaniorum_2c_M_contig50_14385_1) or (E_crouaniorum_2c_M_contig11_1459_1) or (E_crouaniorum_2c_M_contig2_5040_1) or (E_crouaniorum_2c_M_contig25_7463_1) or (E_crouaniorum_2c_M_contig28_8430_1).

ethylmalonyl-CoA pathway
- (3R)-3-hydroxybutanoyl-CoA <-> crotonyl-CoA + H2O in the cytosol. rxn03874, encoded by E_crouaniorum_2c_M_contig11_1726_1.
- 2 acetyl-CoA <-> acetoacetyl-CoA + CoA in the cytosol. Acetyl-CoA:acetyl-CoA C-acetyltransferase, encoded by (E_crouaniorum_2c_M_contig22_6655_1) or (E_crouaniorum_2c_M_contig35_10744_1) or (E_crouaniorum_2c_M_contig37_11113_1) or (E_crouaniorum_2c_M_contig25_7518_1) or (E_crouaniorum_2c_M_contig6_15297_1) or (E_crouaniorum_2c_M_contig45_13059_1) or (E_crouaniorum_2c_M_contig5_14289_1).